# dentin dysplasia type IC

Organism: Mus musculus
Source: Rat Genome Database disease ontology annotations
Evidence codes: ISO sequence orthology

A dentin dysplasia characterized by tooth crowns that are normal in morphology, form, and color and roots that are short, blunt, and malformed, resulting in severe tooth hypermobility starting in late childhood followed by spontaneous tooth loss around 20 years of age, that has material basis in heterozygous mutation in the SSUH2 gene on chromosome 3p25.

Genes annotated directly (1):
- Ssu2 (ssu-2 homolog): ISO from ClinVar; ISO from OMIM

Identifier: DOID:0070706
Synonyms: DENTIN DYSPLASIA, TYPE IC
Parent terms: is a autosomal dominant disease; is a dentin dysplasia
